Protoporphyrin-IX biosynthesis in Gryllotalpicola protaetiae

Class: Porphyrin-containing compound metabolism. Proteins placed by automatic annotation (unreviewed entries).

Sub-pathway: 5-aminolevulinate from L-glutamyl-tRNA(Glu)
Step 1 of 2: glutamyl-tRNA reductase (EC 1.2.1.70). Genes: hemA (D7I44_09050, A0A387BRV5)
  (S)-4-amino-5-oxopentanoate + tRNA(Glu) + NADP(+) = L-glutamyl-tRNA(Glu) + NADPH + H(+) [RHEA:12344]
Step 2 of 2: glutamate-1-semialdehyde 2,1-aminomutase (EC 5.4.3.8). Genes: hemL (D7I44_09110, A0A387BRW5)
  (S)-4-amino-5-oxopentanoate = 5-aminolevulinate [RHEA:14265]

Sub-pathway: coproporphyrinogen-III from 5-aminolevulinate
Step 1 of 4: porphobilinogen synthase (EC 4.2.1.24). Genes: hemB (D7I44_09105, A0A387BMB8)
  2 5-aminolevulinate = porphobilinogen + 2 H2O + H(+) [RHEA:24064]
Step 3 of 4: uroporphyrinogen-III synthase (EC 4.2.1.75). Genes: D7I44_09100 (A0A387BRR6)
  hydroxymethylbilane = uroporphyrinogen III + H2O [RHEA:18965]
Step 4 of 4: uroporphyrinogen decarboxylase (EC 4.1.1.37). Genes: hemE (D7I44_09055, A0A387BLZ4)
  uroporphyrinogen III + 4 H(+) = coproporphyrinogen III + 4 CO2 [RHEA:19865]
